Purine metabolism - Staphylococcus casei
KEGG pathway scaq00230
Organism: Staphylococcus casei (Prokaryotes > Bacteria > Bacilli > Staphylococcus)
Derived from the reference map by orthology, which does not show that the pathway is active here.
Class: Metabolism > Nucleotide metabolism

## De novo purine biosynthesis, PRPP + glutamine => IMP (module M00048, complete in this genome)
1) 5-Phospho-alpha-D-ribose 1-diphosphate + L-Glutamine => 5-Phosphoribosylamine. 5-Phosphoribosylamine + Diphosphate + L-Glutamate <=> L-Glutamine + 5-Phospho-alpha-D-ribose 1-diphosphate + H2O (R01072, EC 2.4.2.14). Catalysed by amidophosphoribosyltransferase: purF (QMO72_09275).
2) 5-Phosphoribosylamine => 5'-Phosphoribosylglycinamide. ATP + 5-Phosphoribosylamine + Glycine <=> ADP + Orthophosphate + 5'-Phosphoribosylglycinamide (R04144, EC 6.3.4.13). Catalysed by phosphoribosylamine---glycine ligase: purD (QMO72_09255).
3) 5'-Phosphoribosylglycinamide => 5'-Phosphoribosyl-N-formylglycinamide. 10-Formyltetrahydrofolate + 5'-Phosphoribosylglycinamide <=> Tetrahydrofolate + 5'-Phosphoribosyl-N-formylglycinamide (R04325, EC 2.1.2.2). Catalysed by phosphoribosylglycinamide formyltransferase 1: purN (QMO72_09265).
4) 5'-Phosphoribosyl-N-formylglycinamide => 2-(Formamido)-N1-(5'-phosphoribosyl)acetamidine. ATP + 5'-Phosphoribosyl-N-formylglycinamide + L-Glutamine + H2O <=> ADP + Orthophosphate + 2-(Formamido)-N1-(5'-phosphoribosyl)acetamidine + L-Glutamate (R04463, EC 6.3.5.3). Catalysed by phosphoribosylformylglycinamidine synthase subunit PurS: purS (QMO72_09290); phosphoribosylformylglycinamidine synthase subunit PurQ / glutaminase: purQ (QMO72_09285); phosphoribosylformylglycinamidine synthase subunit PurL: purL (QMO72_09280).
5) 2-(Formamido)-N1-(5'-phosphoribosyl)acetamidine => Aminoimidazole ribotide. ATP + 2-(Formamido)-N1-(5'-phosphoribosyl)acetamidine <=> ADP + Orthophosphate + Aminoimidazole ribotide (R04208, EC 6.3.3.1). Catalysed by phosphoribosylformylglycinamidine cyclo-ligase: purM (QMO72_09270).
6) Aminoimidazole ribotide => 5-Carboxyamino-1-(5-phospho-D-ribosyl)imidazole. ATP + Aminoimidazole ribotide + HCO3- <=> ADP + Orthophosphate + 5-Carboxyamino-1-(5-phospho-D-ribosyl)imidazole (R07404, EC 6.3.4.18). Catalysed by 5-(carboxyamino)imidazole ribonucleotide synthase: purK (QMO72_09300).
7) 5-Carboxyamino-1-(5-phospho-D-ribosyl)imidazole <=> 1-(5-Phospho-D-ribosyl)-5-amino-4-imidazolecarboxylate (R07405, EC 5.4.99.18). Catalysed by 5-(carboxyamino)imidazole ribonucleotide mutase: purE (QMO72_09305).
8) 1-(5-Phospho-D-ribosyl)-5-amino-4-imidazolecarboxylate <=> 1-(5'-Phosphoribosyl)-5-amino-4-(N-succinocarboxamide)-imidazole. ATP + 1-(5-Phospho-D-ribosyl)-5-amino-4-imidazolecarboxylate + L-Aspartate <=> ADP + Orthophosphate + 1-(5'-Phosphoribosyl)-5-amino-4-(N-succinocarboxamide)-imidazole (R04591, EC 6.3.2.6). Catalysed by phosphoribosylaminoimidazole-succinocarboxamide synthase: QMO72_09295.
9) 1-(5'-Phosphoribosyl)-5-amino-4-(N-succinocarboxamide)-imidazole <=> 1-(5'-Phosphoribosyl)-5-amino-4-imidazolecarboxamide. 1-(5'-Phosphoribosyl)-5-amino-4-(N-succinocarboxamide)-imidazole <=> Fumarate + 1-(5'-Phosphoribosyl)-5-amino-4-imidazolecarboxamide (R04559, EC 4.3.2.2). Catalysed by adenylosuccinate lyase: purB (QMO72_04650).
10) 1-(5'-Phosphoribosyl)-5-amino-4-imidazolecarboxamide => 1-(5'-Phosphoribosyl)-5-formamido-4-imidazolecarboxamide. 10-Formyltetrahydrofolate + 1-(5'-Phosphoribosyl)-5-amino-4-imidazolecarboxamide <=> Tetrahydrofolate + 1-(5'-Phosphoribosyl)-5-formamido-4-imidazolecarboxamide (R04560, EC 2.1.2.3). Catalysed by phosphoribosylaminoimidazolecarboxamide formyltransferase / IMP cyclohydrolase: purH (QMO72_09260).
11) 1-(5'-Phosphoribosyl)-5-formamido-4-imidazolecarboxamide <=> IMP. IMP + H2O <=> 1-(5'-Phosphoribosyl)-5-formamido-4-imidazolecarboxamide (R01127, EC 3.5.4.10). Catalysed by phosphoribosylaminoimidazolecarboxamide formyltransferase / IMP cyclohydrolase: purH.

## Guanine ribonucleotide biosynthesis, IMP => GDP,GTP (module M00050, complete in this genome)
1) IMP => Xanthosine 5'-phosphate. IMP + NAD+ + H2O <=> Xanthosine 5'-phosphate + NADH + H+ (R01130, EC 1.1.1.205). Catalysed by IMP dehydrogenase: guaB (QMO72_12405).
2) Xanthosine 5'-phosphate => GMP. ATP + Xanthosine 5'-phosphate + Ammonia <=> AMP + Diphosphate + GMP (R01230, EC 6.3.5.2). Catalysed by GMP synthase (glutamine-hydrolysing): guaA (QMO72_12400). Alternatively: ATP + Xanthosine 5'-phosphate + L-Glutamine + H2O <=> AMP + Diphosphate + GMP + L-Glutamate (R01231, EC 6.3.5.2). Catalysed by GMP synthase (glutamine-hydrolysing): guaA.
3) GMP <=> GDP. ATP + GMP <=> ADP + GDP (R00332, EC 2.7.4.8). Catalysed by guanylate kinase: gmk (QMO72_08620).
4) GDP <=> GTP. ATP + GDP <=> ADP + GTP (R00330, EC 2.7.4.6). Catalysed by nucleoside-diphosphate kinase: ndk (QMO72_07185).

## Adenine ribonucleotide biosynthesis, IMP => ADP,ATP (module M00049, complete in this genome)
1) IMP => N6-(1,2-Dicarboxyethyl)-AMP. GTP + IMP + L-Aspartate <=> GDP + Orthophosphate + N6-(1,2-Dicarboxyethyl)-AMP (R01135, EC 6.3.4.4). Catalysed by adenylosuccinate synthase: QMO72_00085.
2) N6-(1,2-Dicarboxyethyl)-AMP => AMP. N6-(1,2-Dicarboxyethyl)-AMP <=> Fumarate + AMP (R01083, EC 4.3.2.2). Catalysed by adenylosuccinate lyase: purB.
3) AMP <=> ADP. ATP + AMP <=> 2 ADP (R00127, EC 2.7.4.3). Catalysed by adenylate kinase: QMO72_03590.
4) ADP <=> ATP. ATP + NDP <=> ADP + Nucleoside triphosphate (R00331, EC 2.7.4.6). Catalysed by nucleoside-diphosphate kinase: ndk.

## Deoxyribonucleotide biosynthesis, ADP/GDP/CDP/UDP => dATP/dGTP/dCTP/dUTP (module M00053, complete in this genome)
1) ADP => dADP. dADP + Thioredoxin disulfide + H2O <=> Thioredoxin + ADP (R02017, EC 1.17.4.1). Catalysed by ribonucleoside-diphosphate reductase alpha chain: nrdE (QMO72_10655); ribonucleoside-diphosphate reductase beta chain: nrdF (QMO72_10650).
2) dADP <=> dATP. ATP + dADP <=> ADP + dATP (R01137, EC 2.7.4.6). Catalysed by nucleoside-diphosphate kinase: ndk.
3) New starting compound: GDP => dGDP. dGDP + Thioredoxin disulfide + H2O <=> GDP + Thioredoxin (R02019, EC 1.17.4.1). Catalysed by ribonucleoside-diphosphate reductase alpha chain: nrdE; ribonucleoside-diphosphate reductase beta chain: nrdF.
4) dGDP <=> dGTP. ATP + dGDP <=> ADP + dGTP (R01857, EC 2.7.4.6). Catalysed by nucleoside-diphosphate kinase: ndk.
5) New starting compound: CDP => dCDP. dCDP + Thioredoxin disulfide + H2O <=> Thioredoxin + CDP (R02024, EC 1.17.4.1). Catalysed by ribonucleoside-diphosphate reductase alpha chain: nrdE; ribonucleoside-diphosphate reductase beta chain: nrdF.
6) dCDP => dCTP. ATP + dCDP <=> ADP + dCTP (R02326, EC 2.7.4.6). Catalysed by nucleoside-diphosphate kinase: ndk.
7) New starting compound: UDP => dUDP. dUDP + Thioredoxin disulfide + H2O <=> Thioredoxin + UDP (R02018, EC 1.17.4.1). Catalysed by ribonucleoside-diphosphate reductase alpha chain: nrdE; ribonucleoside-diphosphate reductase beta chain: nrdF.
8) dUDP => dUTP. ATP + dUDP <=> ADP + dUTP (R02331, EC 2.7.4.6). Catalysed by nucleoside-diphosphate kinase: ndk.

## Further reactions
Adenosine => Inosine. Adenosine + H2O <=> Inosine + Ammonia (R01560, EC 3.5.4.4). Catalysed by adenosine deaminase: add (QMO72_12745); purine-nucleoside/S-methyl-5'-thioadenosine phosphorylase / adenosine deaminase: pgeF (QMO72_08745).
Inosine <=> Hypoxanthine. Inosine + Orthophosphate <=> Hypoxanthine + alpha-D-Ribose 1-phosphate (R01863, EC 2.4.2.1). Catalysed by purine-nucleoside phosphorylase: deoD (QMO72_03960); purine-nucleoside/S-methyl-5'-thioadenosine phosphorylase / adenosine deaminase: pgeF.
(S)-Allantoin <=> Allantoate. (S)-Allantoin + H2O <=> Allantoate (R02425, EC 3.5.2.5). Catalysed by allantoinase: allB (QMO72_12345).
Guanosine <=> Guanine. Guanosine + Orthophosphate <=> Guanine + alpha-D-Ribose 1-phosphate (R02147, EC 2.4.2.1). Catalysed by purine-nucleoside phosphorylase: deoD; purine-nucleoside/S-methyl-5'-thioadenosine phosphorylase / adenosine deaminase: pgeF.
D-Ribose 5-phosphate => 5-Phospho-alpha-D-ribose 1-diphosphate. ATP + D-Ribose 5-phosphate <=> AMP + 5-Phospho-alpha-D-ribose 1-diphosphate (R01049, EC 2.7.6.1). Catalysed by ribose-phosphate pyrophosphokinase: QMO72_12005.
1-(5'-Phosphoribosyl)-5-amino-4-imidazolecarboxamide <=> 5-Amino-4-imidazolecarboxyamide. 1-(5'-Phosphoribosyl)-5-amino-4-imidazolecarboxamide + Diphosphate <=> 5-Amino-4-imidazolecarboxyamide + 5-Phospho-alpha-D-ribose 1-diphosphate (R04378, EC 2.4.2.7). Catalysed by adenine phosphoribosyltransferase: QMO72_06410.
Hypoxanthine => IMP. IMP + Diphosphate <=> Hypoxanthine + 5-Phospho-alpha-D-ribose 1-diphosphate (R01132, EC 2.4.2.8). Catalysed by hypoxanthine phosphoribosyltransferase: hpt (QMO72_11955).
Adenine <=> Deoxyadenosine. Deoxyadenosine + Orthophosphate <=> Adenine + 2-Deoxy-D-ribose 1-phosphate (R02557, EC 2.4.2.1). Catalysed by purine-nucleoside phosphorylase: deoD.
Deoxyadenosine => dAMP. ATP + Deoxyadenosine <=> ADP + dAMP (R02089, EC 2.7.1.76). Catalysed by deoxyadenosine/deoxycytidine kinase: QMO72_11500.
dAMP <=> dADP. ATP + dAMP <=> ADP + dADP (R01547, EC 2.7.4.3). Catalysed by adenylate kinase: QMO72_03590.
Deoxyadenosine => Deoxyinosine. Deoxyadenosine + H2O <=> Deoxyinosine + Ammonia (R02556, EC 3.5.4.4). Catalysed by adenosine deaminase: add.
Deoxyinosine <=> Hypoxanthine. Deoxyinosine + Orthophosphate <=> Hypoxanthine + 2-Deoxy-D-ribose 1-phosphate (R02748, EC 2.4.2.1). Catalysed by purine-nucleoside phosphorylase: deoD.
AMP <=> Adenine. AMP + Diphosphate <=> Adenine + 5-Phospho-alpha-D-ribose 1-diphosphate (R00190, EC 2.4.2.7). Catalysed by adenine phosphoribosyltransferase: QMO72_06410.
Adenosine <=> Adenine. Adenosine + Orthophosphate <=> Adenine + alpha-D-Ribose 1-phosphate (R01561, EC 2.4.2.1). Catalysed by purine-nucleoside phosphorylase: deoD; purine-nucleoside/S-methyl-5'-thioadenosine phosphorylase / adenosine deaminase: pgeF.
Xanthine => Xanthosine 5'-phosphate. Xanthosine 5'-phosphate + Diphosphate <=> Xanthine + 5-Phospho-alpha-D-ribose 1-diphosphate (R02142, EC 2.4.2.22, 2.4.2.8). Catalysed by hypoxanthine phosphoribosyltransferase: hpt; xanthine phosphoribosyltransferase: xpt (QMO72_12415).
Xanthosine <=> Xanthine. Xanthosine + Orthophosphate <=> Xanthine + alpha-D-Ribose 1-phosphate (R02297, EC 2.4.2.1). Catalysed by purine-nucleoside phosphorylase: deoD.
Allantoate => (S)-Ureidoglycine. Allantoate + H2O <=> (S)-Ureidoglycine + Ammonia + CO2 (R02423, EC 3.5.3.9). Catalysed by allantoate deiminase: allC (QMO72_12325).
(S)-Ureidoglycine => (S)-Ureidoglycolate. (S)-Ureidoglycine + H2O <=> (S)-Ureidoglycolate + Ammonia (R05554, EC 3.5.3.26). Catalysed by (S)-ureidoglycine aminohydrolase: allE (QMO72_12320).
Urea => HCO3- + Ammonia. Urea + 2 H2O <=> HCO3- + 2 Ammonia (R13420, EC 3.5.1.5). Catalysed by urease subunit alpha: ureC (QMO72_01605); urease subunit beta: ureB (QMO72_01610); urease subunit gamma: QMO72_01615.
(S)-Ureidoglycolate => Oxalureate. (S)-Ureidoglycolate + NAD+ <=> Oxalureate + NADH + H+ (R02935, EC 1.1.1.350). Catalysed by ureidoglycolate dehydrogenase (NAD+): allD (QMO72_12310), allD (QMO72_12315).
Carbamoyl phosphate => HCO3- + Ammonia. ATP + Ammonia + HCO3- <=> ADP + Carbamoyl phosphate + H2O (R00150, EC 2.7.2.2). Catalysed by carbamate kinase: arcC (QMO72_12290).
(S)-Ureidoglycolate => Oxalureate. (S)-Ureidoglycolate + NADP+ <=> Oxalureate + NADPH + H+ (R02936, EC 1.1.1.154). Catalysed by ureidoglycolate dehydrogenase (NAD+): allD.
(S)-Ureidoglycine => Glycine + Oxalureate. (S)-Ureidoglycine + Glyoxylate <=> Glycine + Oxalureate (R10908, EC 2.6.1.112). Catalysed by (S)-ureidoglycine---glyoxylate transaminase: QMO72_12280.
ATP => dATP. ATP + Formate <=> dATP + CO2 + H2O (R11634, EC 1.1.98.6). Catalysed by ribonucleoside-triphosphate reductase (formate): nrdD (QMO72_00790).
GMP => IMP. IMP + Ammonia + NADP+ <=> GMP + NADPH + H+ (R01134, EC 1.7.1.7). Catalysed by GMP reductase: guaC (QMO72_07965).
Guanine => GMP. GMP + Diphosphate <=> Guanine + 5-Phospho-alpha-D-ribose 1-diphosphate (R01229, EC 2.4.2.22, 2.4.2.8). Catalysed by hypoxanthine phosphoribosyltransferase: hpt; xanthine phosphoribosyltransferase: xpt.
dGTP => dGMP. dGTP + H2O <=> dGMP + Diphosphate (R01855, EC 3.6.1.-). Catalysed by XTP/dITP diphosphohydrolase: QMO72_08905.
Deoxyguanosine <=> dGMP. ATP + Deoxyguanosine <=> ADP + dGMP (R01967, EC 2.7.1.113). Catalysed by deoxyguanosine kinase: QMO72_11495.
dGMP <=> dGDP. ATP + dGMP <=> ADP + dGDP (R02090, EC 2.7.4.8). Catalysed by guanylate kinase: gmk.
N6-Succino-2-amino-2'-deoxyadenylate => dZMP. N6-Succino-2-amino-2'-deoxyadenylate <=> dZMP + Fumarate (R12851, EC 4.3.2.2). Catalysed by adenylosuccinate lyase: purB.
dZMP => dZDP. dZMP + ATP <=> dZDP + ADP (R12852, EC 2.7.4.8). Catalysed by guanylate kinase: gmk.
dZDP => dZTP. dZDP + ATP <=> dZTP + ADP (R12853, EC 2.7.4.6). Catalysed by nucleoside-diphosphate kinase: ndk.
Deoxyguanosine <=> Guanine. Deoxyguanosine + Orthophosphate <=> Guanine + 2-Deoxy-D-ribose 1-phosphate (R01969, EC 2.4.2.1). Catalysed by purine-nucleoside phosphorylase: deoD.
GTP => Guanosine 3'-diphosphate 5'-triphosphate. ATP + GTP <=> AMP + Guanosine 3'-diphosphate 5'-triphosphate (R00429, EC 2.7.6.5). Catalysed by GTP diphosphokinase / guanosine-3',5'-bis(diphosphate) 3'-diphosphatase: QMO72_06415; GTP pyrophosphokinase: QMO72_02265, QMO72_09565.
Guanosine 3'-diphosphate 5'-triphosphate <=> Guanosine 3',5'-bis(diphosphate). Guanosine 3'-diphosphate 5'-triphosphate + H2O <=> Guanosine 3',5'-bis(diphosphate) + Orthophosphate (R03409, EC 3.6.1.11, 3.6.1.40). Catalysed by exopolyphosphatase / guanosine-5'-triphosphate,3'-diphosphate pyrophosphatase: ppx (QMO72_02390).
Guanosine 3',5'-bis(diphosphate) <=> GDP. Guanosine 3',5'-bis(diphosphate) + H2O <=> GDP + Diphosphate (R00336, EC 3.1.7.2). Catalysed by GTP diphosphokinase / guanosine-3',5'-bis(diphosphate) 3'-diphosphatase: QMO72_06415.
GTP => dGTP. GTP + Formate <=> dGTP + CO2 + H2O (R11633, EC 1.1.98.6). Catalysed by ribonucleoside-triphosphate reductase (formate): nrdD.
IDP <=> ITP. ATP + IDP <=> ADP + ITP (R00722, EC 2.7.4.6). Catalysed by nucleoside-diphosphate kinase: ndk.
ITP => IMP. ITP + H2O <=> IMP + Diphosphate (R00720, EC 3.6.1.66). Catalysed by XTP/dITP diphosphohydrolase: QMO72_08905.
ADP-ribose => D-Ribose 5-phosphate. ADP-ribose + H2O <=> AMP + D-Ribose 5-phosphate (R01054, EC 3.6.1.13, 3.6.1.-). Catalysed by ADP-ribose diphosphatase: QMO72_07065.
alpha-D-Ribose 1-phosphate <=> D-Ribose 5-phosphate (R01057, EC 5.4.2.2, 5.4.2.7). Catalysed by phosphoglucomutase: QMO72_09350; phosphopentomutase: deoB (QMO72_03975).
XTP => Xanthosine 5'-phosphate. XTP + H2O <=> Xanthosine 5'-phosphate + Diphosphate (R02720, EC 3.6.1.66). Catalysed by XTP/dITP diphosphohydrolase: QMO72_08905.
dIDP <=> dITP. ATP + dIDP <=> ADP + dITP (R03530, EC 2.7.4.6). Catalysed by nucleoside-diphosphate kinase: ndk.
dITP => 2'-Deoxyinosine 5'-phosphate. dITP + H2O <=> 2'-Deoxyinosine 5'-phosphate + Diphosphate (R03531, EC 3.6.1.66). Catalysed by XTP/dITP diphosphohydrolase: QMO72_08905.
2',3'-Cyclic AMP => 3'-AMP. 2',3'-Cyclic AMP + H2O <=> 3'-AMP (R03537, EC 3.1.4.16). Catalysed by 2',3'-cyclic-nucleotide 2'-phosphodiesterase / 3'-nucleotidase: QMO72_09475; 2',3'-cyclic-nucleotide 2'-phosphodiesterase: QMO72_08175.
3'-AMP => Adenosine. 3'-AMP + H2O <=> Adenosine + Orthophosphate (R01562, EC 3.1.3.6). Catalysed by 2',3'-cyclic-nucleotide 2'-phosphodiesterase / 3'-nucleotidase: QMO72_09475.
2',3'-Cyclic GMP => Guanosine 3'-phosphate. 2',3'-Cyclic GMP + H2O <=> Guanosine 3'-phosphate (R05135, EC 3.1.4.16). Catalysed by 2',3'-cyclic-nucleotide 2'-phosphodiesterase / 3'-nucleotidase: QMO72_09475; 2',3'-cyclic-nucleotide 2'-phosphodiesterase: QMO72_08175.
Guanosine 3'-phosphate => Guanosine. Guanosine 3'-phosphate + H2O <=> Guanosine + Orthophosphate (R02148, EC 3.1.3.6). Catalysed by 2',3'-cyclic-nucleotide 2'-phosphodiesterase / 3'-nucleotidase: QMO72_09475.
Sulfate => Adenylyl sulfate. ATP + Sulfate <=> Diphosphate + Adenylyl sulfate (R00529, EC 2.7.7.4). Catalysed by sulfate adenylyltransferase: sat (QMO72_12760).
Adenylyl sulfate => 3'-Phosphoadenylyl sulfate. ATP + Adenylyl sulfate <=> ADP + 3'-Phosphoadenylyl sulfate (R00509, EC 2.7.1.25). Catalysed by adenylylsulfate kinase: cysC (QMO72_12755).

## Modules complete in this genome
De novo purine biosynthesis, PRPP + glutamine => IMP (M00048)
Adenine ribonucleotide biosynthesis, IMP => ADP,ATP (M00049)
Guanine ribonucleotide biosynthesis, IMP => GDP,GTP (M00050)
Deoxyribonucleotide biosynthesis, ADP/GDP/CDP/UDP => dATP/dGTP/dCTP/dUTP (M00053)
PRPP biosynthesis, ribose-5P => PRPP (M00005)
